A KEGG organism pathway
Organism: Viridibacillus arvi (Prokaryotes > Bacteria > Bacilli > Viridibacillus)
The steps and any description are KEGG's general ones. This genome's genes are matched to them by orthology.

Reactions:
* Acetoacetyl-CoA => Acetyl-CoA. 2 Acetyl-CoA <=> CoA + Acetoacetyl-CoA (R00238, EC 2.3.1.9). Catalysed by acetyl-CoA C-acetyltransferase: JNUCC6_04425, JNUCC6_17450, JNUCC6_20755.
* L-Lysine <=> D-Lysine (R00460, EC 5.1.1.10). Catalysed by amino-acid racemase: JNUCC6_00130.
* [Dihydrolipoyllysine-residue succinyltransferase] S-glutaryldihydrolipoyllysine => Glutaryl-CoA. Glutaryl-CoA + Enzyme N6-(dihydrolipoyl)lysine <=> CoA + [Dihydrolipoyllysine-residue succinyltransferase] S-glutaryldihydrolipoyllysine (R02571, EC 2.3.1.61). Catalysed by 2-oxoglutarate dehydrogenase E2 component (dihydrolipoamide succinyltransferase): odhB (JNUCC6_00445).
* Enzyme N6-(dihydrolipoyl)lysine => Enzyme N6-(lipoyl)lysine. Enzyme N6-(dihydrolipoyl)lysine + NAD+ <=> Enzyme N6-(lipoyl)lysine + NADH + H+ (R07618, EC 1.8.1.4). Catalysed by dihydrolipoyl dehydrogenase: lpdA (JNUCC6_03405), lpdA (JNUCC6_07320), lpdA (JNUCC6_19190).
* D-Lysine <=> 6-Amino-2-oxohexanoate. D-Lysine + 2-Oxo acid <=> 6-Amino-2-oxohexanoate + D-Amino acid (R02851, EC 2.6.1.21). Catalysed by D-alanine transaminase: dat (JNUCC6_09975).
* 4-Trimethylammoniobutanal => 4-Trimethylammoniobutanoate. 4-Trimethylammoniobutanal + NAD+ + H2O <=> 4-Trimethylammoniobutanoate + NADH + H+ (R03283, EC 1.2.1.3). Catalysed by aldehyde dehydrogenase (NAD+): JNUCC6_00820, JNUCC6_01965, JNUCC6_12420, JNUCC6_20805, JNUCC6_18895.

This pathway is Lysine degradation - Viridibacillus arvi.
KEGG pathway vij00310
Class: Metabolism > Amino acid metabolism
